A KEGG organism pathway
Organism: Corynebacterium lactis (Prokaryotes > Bacteria > Actinomycetota > Corynebacterium)
The steps and any description are KEGG's general ones. This genome's genes are matched to them by orthology.

Reactions
Propanoyl-CoA <=> Propenoyl-CoA. Propanoyl-CoA + Oxygen <=> Propenoyl-CoA + Hydrogen peroxide (R12356, EC 1.3.3.6). Catalysed by acyl-CoA oxidase: CLAC_01150.
Propenoyl-CoA <=> 3-Hydroxypropionyl-CoA. 3-Hydroxypropionyl-CoA <=> Propenoyl-CoA + H2O (R03045, EC 4.2.1.17). Catalysed by enoyl-CoA hydratase: CLAC_11360; 3-hydroxyacyl-CoA dehydrogenase / enoyl-CoA hydratase / 3-hydroxybutyryl-CoA epimerase: CLAC_11665.
3-Oxopropanoate => Acetyl-CoA. 3-Oxopropanoate + CoA + NAD+ <=> Acetyl-CoA + CO2 + NADH + H+ (R00705, EC 1.2.1.18, 1.2.1.27). Catalysed by malonate-semialdehyde dehydrogenase (acetylating) / methylmalonate-semialdehyde dehydrogenase: CLAC_11395.
3-Oxopropanoate => Acetyl-CoA. 3-Oxopropanoate + CoA + NADP+ <=> Acetyl-CoA + CO2 + NADPH + H+ (R00706, EC 1.2.1.18). Catalysed by malonate-semialdehyde dehydrogenase (acetylating) / methylmalonate-semialdehyde dehydrogenase: CLAC_11395.
beta-Alanine <=> 3-Oxopropanoate. beta-Alanine + 2-Oxoglutarate <=> 3-Oxopropanoate + L-Glutamate (R00908, EC 2.6.1.19). Catalysed by 4-aminobutyrate aminotransferase / (S)-3-amino-2-methylpropionate transaminase / 5-aminovalerate transaminase: CLAC_11240.
beta-Alanine => Pantothenate. ATP + (R)-Pantoate + beta-Alanine <=> AMP + Diphosphate + Pantothenate (R02473, EC 6.3.2.1). Catalysed by pantoate--beta-alanine ligase: CLAC_10825.
L-Aspartate => beta-Alanine. L-Aspartate <=> beta-Alanine + CO2 (R00489, EC 4.1.1.11). Catalysed by aspartate 1-decarboxylase: CLAC_10820.

Name of this pathway: beta-Alanine metabolism - Corynebacterium lactis
KEGG pathway clw00410
Class: Metabolism > Metabolism of other amino acids
